N-acetylneuraminate degradation in Subtercola boreus

Class: Amino-sugar metabolism. Proteins placed by automatic annotation (unreviewed entries).

Sub-pathway: D-fructose 6-phosphate from N-acetylneuraminate
Step 3 of 5: N-acylglucosamine-6-phosphate 2-epimerase (EC 5.1.3.9). Genes: nanE (B7R54_01915, A0A3E0VF76)
  an N-acyl-D-glucosamine 6-phosphate = an N-acyl-D-mannosamine 6-phosphate [RHEA:23932]
Step 5 of 5: glucosamine-6-phosphate deaminase (EC 3.5.99.6). Genes: nagB (B7R54_01855, A0A3E0VDU8), nagB (B7R54_08215, A0A3E0VHL3)
  alpha-D-glucosamine 6-phosphate + H2O = beta-D-fructose 6-phosphate + NH4(+) [RHEA:12172]
